Organism: Yoonia litorea. Proteins placed by automatic annotation (unreviewed entries).

Member: ferredoxin:protochlorophyllide reductase (ATP-dependent) (EC 1.3.7.7). Genes: bchB (SAMN05444714_2380, A0A1I6MVV8), bchL (SAMN05444714_2383, A0A1I6MW45), bchN (SAMN05444714_2379, A0A1I6MW66)
  chlorophyllide a + oxidized 2[4Fe-4S]-[ferredoxin] + 2 ADP + 2 phosphate = protochlorophyllide a + reduced 2[4Fe-4S]-[ferredoxin] + 2 ATP + 2 H2O [RHEA:28202]
Member: magnesium-protoporphyrin IX monomethyl ester (oxidative) cyclase (EC 1.14.13.81). Genes: acsF (SAMN05444714_2390, A0A1I6MW38)
  Mg-protoporphyrin IX 13-monomethyl ester + 3 NADPH + 3 O2 + 2 H(+) = 3,8-divinyl protochlorophyllide a + 3 NADP(+) + 5 H2O [RHEA:33235]

Pathway: bacteriochlorophyll biosynthesis (light-independent) (porphyrin-containing compound metabolism) in Yoonia litorea.
